S-adenosyl-L-methionine biosynthesis in Rhodanobacter thiooxydans

Class: Amino-acid biosynthesis. Proteins placed by automatic annotation (unreviewed entries).

Sub-pathway: S-adenosyl-L-methionine from L-methionine
Step 1 of 1: methionine adenosyltransferase (EC 2.5.1.6). Genes: metK (RHOFW104T7_13520, A0A154QGQ9)
  L-methionine + ATP + H2O = S-adenosyl-L-methionine + phosphate + diphosphate [RHEA:21080]
